Nitrate reduction (assimilation) in Rodentibacter genomosp. 2

Class: Nitrogen metabolism. Proteins placed by automatic annotation (unreviewed entries).

Member: nitrite reductase (cytochrome; ammonia-forming) (EC 1.7.2.2). Genes: nrfA (BKK55_10385, A0A1V3JCG5)
  6 Fe(III)-[cytochrome c] + NH4(+) + 2 H2O = 6 Fe(II)-[cytochrome c] + nitrite + 8 H(+) [RHEA:13089]
